Inorganic nutrients metabolism

Organism: Oryza sativa aus subgroup
Source: Plant Reactome R-OKA-5368291; GO: metabolic process (GO:0008152)

Inferred computationally, by protein orthology, from the curated rice pathway; names of forms and residue numbers follow that pathway's proteins.

Part of: Metabolism and regulation
Sub-pathways:
- Ammonia assimilation cycle
- Cyanate degradation
- Nitrate assimilation
- Response to iron deficiency

Genes (sub-pathways included) (12): Os01t0639900-01, Os02t0533300-01, Os02t0735200-03, Os03t0223400-01, Os04t0659100-01, Os06t0566300-00, Os08t0468100-03, Os11t0134900-01, Os11t0135000-01, Os11t0135000-02, Os12t0132800-01, Os12t0133000-00